MapMan bin: Protein biosynthesis > translation initiation > mRNA loading > mRNA poly-A-tail binding factor (PABP)
Species: Helianthus annuus
Database: MapMan bin assignment (PLAZA 5.0)
Identifier: 17.4.2.5
Parent bin: Protein biosynthesis > translation initiation > mRNA loading

Genes assigned to this bin (11):
HanXRQChr16g0515011, HanXRQChr17g0546951, HanXRQChr01g0028191, HanXRQChr02g0032061, HanXRQChr04g0103381, HanXRQChr04g0128121, HanXRQChr10g0310601, HanXRQChr16g0508761, HanXRQChr11g0338831, HanXRQChr10g0301801, HanXRQChr09g0276081
